Organism: Thioflavicoccus mobilis 8321, genome GCF_000327045.1 (Gammaproteobacteria); 2 of 3 orthologous groups of one pathway present.

- LipA, Lipoate synthase (COG0320; EC 2.8.1.8): THIMO_RS06445 (WP_015280284.1, 332 aa)
- LipB, Lipoate-protein ligase B (COG0321; EC 2.3.1.181): THIMO_RS13220 (WP_015281616.1, 215 aa)
Not found in this genome: LplA (COG0095)

Pathway or system: Lipoate biosynthesis.
